Regulon: OB12G16310 targets
Species: Oryza brachyantha
Database: PlantRegMap
Method: promoter scan with the factor's binding motif, no further support

Genes with the motif in their promoter (616):
OB03G35590 OB01G29960 OB07G15430 OB07G15060 OB02G32170 OB06G21190 OB05G13250 OB07G28250 OB05G25150 OB11G12290 OB08G10190 OB12G18590 OB03G31210 OB01G31260 OB07G13560 OB03G35530 OB08G22060 OB05G32170 OB03G38280 OB03G21400 OB04G31550 OB03G39320 OB01G18750 OB03G16330 OB03G11050
OB08G13960 OB07G15810 OB01G11090 OB05G12560 OB06G12040 OB08G11190 OB09G18950 OB12G16910 OB09G16340 OB03G24430 OB01G47160 OB01G50740 OB08G10410 OB03G48010 OB01G49510 OB02G16140 OB03G12060 OB09G27050 OB01G20250 OB12G15250 OB06G23800 OB06G31040 OB03G13250 OB12G13250 OB07G17960
OB01G25780 OB03G41180 OB07G11920 OB12G12150 OB01G36950 OB03G30770 OB02G42350 OB09G16820 OB09G16100 OB05G20680 OB09G16540 OB03G12190 OB05G17870 OB02G43720 OB06G17560 OB06G17490 OB07G14000 OB02G25660 OB06G14530 OB03G41650 OB02G25600 OB02G42460 OB01G12870 OB10G24710 OB05G14880
OB04G10600 OB03G35810 OB11G15480 OB06G24610 OB10G24260 OB10G26120 OB02G36220 OB12G11940 OB01G32070 OB07G31160 OB02G29280 OB11G16350 OB09G21840 OB11G27970 OB11G18230 OB03G21390 OB10G21370 OB01G42850 OB05G24010 OB09G15370 OB05G15980 OB09G23080 OB02G12990 OB11G12420 OB07G29160
OB02G30450 OB02G21870 OB01G41710 OB11G13530 OB12G10030 OB08G23890 OB02G28050 OB06G26260 OB09G14350 OB02G19380 OB11G18670 OB10G18320 OB02G32250 OB04G25350 OB03G16280 OB09G20540 OB07G12970 OB08G28940 EPlOBRG00000000119 OB04G36420 OB07G13790 OB07G30410 OB04G32390 OB03G18010 OB01G19980
OB08G11570 OB02G28150 OB07G13140 OB08G23810 OB03G22270 OB05G11900 OB06G15590 OB03G22280 OB08G30290 OB01G30480 OB07G11170 OB01G42730 OB12G23890 OB03G25540 OB11G10430 OB0116G10050 OB08G27680 OB02G41400 OB05G12440 OB01G41900 OB02G12950 OB02G18450 OB0071G10090 OB07G19220 OB0097G10050
OB08G18430 OB06G22420 OB04G30210 OB08G16870 OB09G22360 OB08G27690 OB01G53690 EPlOBRG00000001647 OB12G13590 OB03G16270 OB01G50960 OB09G24100 OB04G32850 OB10G24130 OB11G11410 OB09G12250 OB03G16480 OB06G29940 OB05G11210 OB01G36940 OB03G35360 OB07G22920 OB11G21640 OB06G14260 OB11G24210
OB03G32040 OB02G14530 OB05G30180 OB03G42040 OB07G13700 OB07G26010 OB02G22260 OB05G31400 OB06G18320 OB12G11300 OB03G39580 OB03G41360 OB08G21660 OB03G12080 OB05G14000 OB08G23880 OB06G22090 OB11G21750 OB07G11510 OB07G11900 OB05G19120 OB05G31150 OB06G17480 OB08G15580 OB04G24960
OB04G14290 OB03G34260 OB08G16060 OB05G32880 OB11G20370 OB02G44760 OB03G30840 OB02G24750 OB10G14290 OB03G26090 OB03G37880 OB03G15950 OB03G34610 OB06G34150 OB07G16310 OB11G23800 OB09G22890 OB06G11180 OB07G13780 OB04G32050 OB08G28210 OB05G15130 OB05G34500 OB01G36470 OB03G41570
OB05G17930 OB07G13370 OB06G27930 OB03G35910 OB02G28420 OB06G32780 OB05G34510 OB08G10830 OB10G25930 OB09G10650 OB07G28860 OB09G19980 OB01G26250 OB12G25940 OB03G26550 OB05G22340 OB04G13930 OB04G37280 OB01G49810 OB02G17350 OB06G28710 OB11G11970 OB08G28760 OB05G28850 OB05G27020
OB10G26910 OB04G37240 OB12G11730 OB07G15750 OB12G23390 OB08G10890 OB05G35640 EPlOBRG00000001033 OB08G16200 OB03G16120 OB10G11740 OB06G31920 OB05G26660 OB10G16810 OB05G31140 OB03G29090 OB05G28530 OB06G21250 OB09G11650 OB11G16560 OB06G19360 OB08G19940 OB08G14700 OB04G20500 OB05G15260
OB06G14460 OB08G24770 OB07G20720 OB06G12800 OB03G10910 OB01G34330 OB06G15740 OB02G21190 OB06G30940 OB08G29370 OB07G32950 OB05G11580 OB04G10790 OB06G15180 OB10G16710 OB06G34200 EPlOBRG00000002037 OB11G12900 OB02G29930 OB01G55100 OB12G14030 OB05G33730 OB01G28000 OB07G27510 OB01G37570
OB11G23200 OB01G13280 OB01G21490 OB02G24850 OB05G11960 OB06G11760 OB01G27030 OB03G11890 OB09G21710 OB06G16400 OB01G54600 OB01G31330 OB02G14570 OB11G14030 OB08G27470 OB06G34300 OB03G44360 OB02G34650 OB08G27860 OB10G22410 OB06G22810 OB10G15410 OB07G24190 OB03G22650 OB02G11570
OB02G15380 OB01G50120 OB09G18620 OB03G24960 OB03G27560 OB01G50800 OB03G46950 OB05G19710 OB05G15890 OB07G19790 OB01G31290 OB03G41290 OB12G11910 OB10G12520 OB09G26110 OB09G24310 OB07G27260 OB01G13040 OB03G14270 OB06G15260 OB06G19350 OB07G30930 OB04G32060 OB06G22770 OB05G33720
OB08G20500 OB08G19820 OB01G33720 OB09G27010 OB03G38340 OB06G22080 OB09G16810 OB08G28160 OB05G26060 OB08G22460 OB10G18640 OB06G32000 OB10G17520 OB08G22800 OB05G15050 OB04G18990 OB07G13470 OB08G12760 OB01G16560 OB12G18600 OB12G13720 OB11G17430 OB01G40570 OB11G17180 OB01G28990
OB05G18290 OB08G15750 OB10G17060 OB01G36960 OB05G34780 OB03G39170 OB0046G10010 OB04G13550 OB10G17940 OB03G38090 OB01G53260 OB09G16080 OB01G16580 OB10G19760 EPlOBRG00000001652 OB01G50280 OB06G19540 OB0055G10050 OB01G27870 OB06G28720 OB01G46810 OB01G44640 OB09G23760 OB02G35330 OB04G27520
OB05G11150 OB04G19100 OB07G22200 OB02G40340 OB05G23640 OB05G20120 OB01G45470 OB06G26150 OB03G22710 OB02G21170 OB05G27970 OB01G32880 OB03G36820 OB10G18360 OB02G22860 OB08G19200 OB05G35410 OB04G17870 OB03G14450 OB12G13860 OB11G14780 OB03G16390 OB06G20650 OB07G15760 OB05G28600
EPlOBRG00000000995 EPlOBRG00000000358 OB01G37740 OB03G27800 OB01G42390 OB0193G10010 OB08G17380 OB05G22690 OB04G36860 OB07G13300 OB08G11090 OB12G11740 OB10G17030 OB02G12960 OB09G15640 OB01G41700 OB05G29610 OB07G10840 OB03G13400 OB07G16570 OB02G22530 OB11G11430 OB0347G10010 OB09G24570 OB01G28510
OB02G14070 OB05G29770 OB09G16050 OB01G30650 OB03G39070 OB11G12980 OB04G33040 OB03G27460 OB12G26560 OB05G31450 OB06G14710 OB11G20820 OB03G29760 OB02G44970 OB06G21330 OB07G10580 OB05G27030 OB06G33120 OB11G18410 OB0321G10010 OB11G11560 OB11G21280 OB09G23770 OB08G26040 OB06G24090
OB12G20030 OB04G35810 OB02G29820 OB03G23820 OB03G19030 OB03G21600 OB06G32990 OB04G23990 OB03G13900 OB09G16710 OB10G13720 OB06G19140 OB02G16250 OB01G25610 OB04G27650 OB07G32280 OB05G18760 OB05G29730 OB08G15390 OB06G22740 OB07G29170 OB08G13480 OB08G27200 OB02G41930 OB04G26840
OB11G22190 OB10G20410 OB07G12270 OB09G22100 EPlOBRG00000000791 OB03G20540 OB07G28480 OB05G17680 OB10G15620 OB10G15950 OB01G43240 OB10G24390 OB03G18630 OB04G24240 OB02G12970 OB02G27920 OB11G10690 OB05G12480 OB07G24030 OB03G13700 OB08G16030 OB03G15880 OB06G13320 OB01G14600 OB11G14010
OB12G19830 OB10G19750 OB05G30400 OB02G35810 OB05G31520 OB0072G10030 OB10G13170 OB08G15060 OB06G14510 OB06G14520 OB01G22350 OB02G44100 EPlOBRG00000001671 OB05G11140 OB05G21170 OB08G14400 OB06G19330 OB09G10640 OB05G33450 OB08G28390 OB02G34640 OB10G18650 OB05G16970 OB12G16560 OB10G26220
OB09G20770 OB05G21500 OB05G35740 OB02G20140 OB08G26620 OB01G50890 OB08G21510 OB02G26910 OB11G26150 OB09G21700 OB12G25050 OB06G13350 OB01G39800 OB08G11990 OB01G28220 OB12G10660 OB06G31420 OB02G45470 OB02G10320 OB07G28280 OB09G12130 OB11G21120 OB05G23700 OB01G17310 OB12G19170
OB07G15230 OB07G17970 OB12G23520 OB04G29410 OB04G25240 OB02G14510 OB01G27370 OB06G35270 OB06G23270 OB04G36360 OB01G21180 OB02G22520 OB09G11590 OB11G15950 OB07G19500 OB12G23680 OB03G24440 OB09G19780 OB11G24510 OB05G26580 OB03G47430 OB11G24130 OB07G30340 OB10G11980 OB07G10920
OB02G44030 OB05G13700 OB10G18550 OB03G38990 OB07G32270 EPlOBRG00000000496 OB01G21880 OB11G23180 OB04G28070 OB03G17820 OB12G11440 OB09G21680 TOP6A OB07G11020 OB05G12890 OB03G33570
